L-phenylalanine degradation in Bergeyella zoohelcum ATCC 43767

Class: Amino-acid degradation. Proteins placed by automatic annotation (unreviewed entries).

Other members. Genes: HMPREF9699_01192 (K1MLK5)
